Pathway: Valine, leucine and isoleucine biosynthesis - Arthrobacter caoxuetaonis
KEGG pathway acao00290
Organism: Arthrobacter caoxuetaonis (Prokaryotes > Bacteria > Actinomycetota > Arthrobacter)
Projected from a reference pathway through KEGG orthologs, so not all of it need apply to this organism.
Class: Metabolism > Amino acid metabolism

Valine/isoleucine biosynthesis, pyruvate => valine / 2-oxobutanoate => isoleucine (module M00019, complete in this genome):
(1) Pyruvate => (S)-2-Acetolactate. (S)-2-Acetolactate + CO2 <=> 2 Pyruvate (R00226, EC 2.2.1.6). Catalysed by acetolactate synthase I/II/III large subunit: NF551_03070, NF551_03125, NF551_10675; acetolactate synthase I/III small subunit: ilvN (NF551_10670).
(2) (S)-2-Acetolactate <=> 3-Hydroxy-3-methyl-2-oxobutanoic acid (R05071, EC 1.1.1.86). Catalysed by ketol-acid reductoisomerase: ilvC (NF551_10665).
(3) 3-Hydroxy-3-methyl-2-oxobutanoic acid <=> (R)-2,3-Dihydroxy-3-methylbutanoate. (R)-2,3-Dihydroxy-3-methylbutanoate + NADP+ <=> 3-Hydroxy-3-methyl-2-oxobutanoic acid + NADPH + H+ (R04440, EC 1.1.1.86). Catalysed by ketol-acid reductoisomerase: ilvC.
  Alternative to steps 2-3: (S)-2-Acetolactate => (R)-2,3-Dihydroxy-3-methylbutanoate. (R)-2,3-Dihydroxy-3-methylbutanoate + NADP+ <=> (S)-2-Acetolactate + NADPH + H+ (R04439, EC 1.1.1.86). Catalysed by ketol-acid reductoisomerase: ilvC.
(4) (R)-2,3-Dihydroxy-3-methylbutanoate => 3-Methyl-2-oxobutanoic acid. (R)-2,3-Dihydroxy-3-methylbutanoate <=> 3-Methyl-2-oxobutanoic acid + H2O (R04441, EC 4.2.1.9). Catalysed by dihydroxy-acid dehydratase: ilvD (NF551_10680).
(5) 3-Methyl-2-oxobutanoic acid => L-Valine. L-Valine + 2-Oxoglutarate <=> 3-Methyl-2-oxobutanoic acid + L-Glutamate (R01214, EC 2.6.1.42). Catalysed by branched-chain amino acid aminotransferase: NF551_10605.
(6) New starting compound: 2-Oxobutanoate => (S)-2-Aceto-2-hydroxybutanoate. Pyruvate + 2-Oxobutanoate <=> (S)-2-Aceto-2-hydroxybutanoate + CO2 (R08648, EC 2.2.1.6). Catalysed by acetolactate synthase I/II/III large subunit: NF551_03070, NF551_03125, NF551_10675; acetolactate synthase I/III small subunit: ilvN.
(7) (S)-2-Aceto-2-hydroxybutanoate <=> (R)-3-Hydroxy-3-methyl-2-oxopentanoate (R05069, EC 1.1.1.86). Catalysed by ketol-acid reductoisomerase: ilvC.
(8) (R)-3-Hydroxy-3-methyl-2-oxopentanoate <=> (R)-2,3-Dihydroxy-3-methylpentanoate. (R)-2,3-Dihydroxy-3-methylpentanoate + NADP+ <=> (R)-3-Hydroxy-3-methyl-2-oxopentanoate + NADPH + H+ (R05068, EC 1.1.1.86). Catalysed by ketol-acid reductoisomerase: ilvC.
(9) (R)-2,3-Dihydroxy-3-methylpentanoate => (S)-3-Methyl-2-oxopentanoic acid. (R)-2,3-Dihydroxy-3-methylpentanoate <=> (S)-3-Methyl-2-oxopentanoic acid + H2O (R05070, EC 4.2.1.9). Catalysed by dihydroxy-acid dehydratase: ilvD.
(10) (S)-3-Methyl-2-oxopentanoic acid => L-Isoleucine. L-Isoleucine + 2-Oxoglutarate <=> (S)-3-Methyl-2-oxopentanoic acid + L-Glutamate (R02199, EC 2.6.1.42). Catalysed by branched-chain amino acid aminotransferase: NF551_10605.

Leucine biosynthesis, 2-oxoisovalerate => 2-oxoisocaproate (module M00432, complete in this genome):
(1) 3-Methyl-2-oxobutanoic acid + Acetyl-CoA => alpha-Isopropylmalate. alpha-Isopropylmalate + CoA <=> Acetyl-CoA + 3-Methyl-2-oxobutanoic acid + H2O (R01213, EC 2.3.3.13). Catalysed by 2-isopropylmalate synthase: leuA (NF551_08910).
(2) alpha-Isopropylmalate <=> (2R,3S)-3-Isopropylmalate. alpha-Isopropylmalate <=> 2-Isopropylmaleate + H2O (R03968, EC 4.2.1.33). Catalysed by 3-isopropylmalate/(R)-2-methylmalate dehydratase large subunit: leuC (NF551_10520); 3-isopropylmalate/(R)-2-methylmalate dehydratase small subunit: leuD (NF551_10515). Then: (2R,3S)-3-Isopropylmalate <=> 2-Isopropylmaleate + H2O (R04001, EC 4.2.1.33). Catalysed by 3-isopropylmalate/(R)-2-methylmalate dehydratase large subunit: leuC; 3-isopropylmalate/(R)-2-methylmalate dehydratase small subunit: leuD.
(3) (2R,3S)-3-Isopropylmalate => 4-Methyl-2-oxopentanoate. (2R,3S)-3-Isopropylmalate + NAD+ <=> (2S)-2-Isopropyl-3-oxosuccinate + NADH + H+ (R04426, EC 1.1.1.85). Catalysed by 3-isopropylmalate dehydrogenase: NF551_10610. Then: 4-Methyl-2-oxopentanoate + CO2 <=> (2S)-2-Isopropyl-3-oxosuccinate (R01652). Non-enzymatic.

Isoleucine biosynthesis, pyruvate => 2-oxobutanoate (module M00535, partly present):
(1) Pyruvate => (R)-2-Methylmalate. Reaction R07399. No gene is listed for this step.
(2) (R)-2-Methylmalate => 2-Methylmaleate. (R)-2-Methylmalate <=> 2-Methylmaleate + H2O (R03896, EC 4.2.1.35). Catalysed by 3-isopropylmalate/(R)-2-methylmalate dehydratase large subunit: leuC; 3-isopropylmalate/(R)-2-methylmalate dehydratase small subunit: leuD.
(3) 2-Methylmaleate => D-erythro-3-Methylmalate. 2-Methylmaleate + H2O <=> D-erythro-3-Methylmalate (R03898, EC 4.2.1.35). Catalysed by 3-isopropylmalate/(R)-2-methylmalate dehydratase large subunit: leuC; 3-isopropylmalate/(R)-2-methylmalate dehydratase small subunit: leuD.
(4) D-erythro-3-Methylmalate => 2-Oxobutanoate. 2-Oxobutanoate + CO2 + NADH + H+ <=> D-erythro-3-Methylmalate + NAD+ (R00994, EC 1.1.1.85). Catalysed by 3-isopropylmalate dehydrogenase: NF551_10610.

Further reactions:
  L-Threonine => 2-Oxobutanoate. L-Threonine <=> 2-Oxobutanoate + Ammonia (R00996, EC 4.3.1.19). Catalysed by threonine dehydratase: ilvA (NF551_04625).
  3-Methyl-2-oxobutanoic acid <=> L-Valine. L-Valine + Pyruvate <=> 3-Methyl-2-oxobutanoic acid + L-Alanine (R01215, EC 2.6.1.66). Catalysed by alanine-synthesizing transaminase: NF551_07835, NF551_12325.
  L-Leucine <=> 4-Methyl-2-oxopentanoate. L-Leucine + 2-Oxoglutarate <=> 4-Methyl-2-oxopentanoate + L-Glutamate (R01090, EC 2.6.1.42). Catalysed by branched-chain amino acid aminotransferase: NF551_10605.

Modules complete in this genome:
  Valine/isoleucine biosynthesis, pyruvate => valine / 2-oxobutanoate => isoleucine (M00019)
  Isoleucine biosynthesis, threonine => 2-oxobutanoate => isoleucine (M00570)
  Leucine biosynthesis, 2-oxoisovalerate => 2-oxoisocaproate (M00432)
